EMBL GEMs Sphingorhabdus marina DSM 22363: Folate Metabolism
Organism: Sphingorhabdus marina DSM 22363
11 reactions and 8 genes.
The model file names no subsystems; reactions are grouped by the subsystem or pathway that their identifiers have in BiGG, VMH, KEGG or MetaCyc, so a group may be only a fragment of its pathway.

1. Folate reductase (FOLR2), EC 1.5.1.3
   NADPH + Folate -> 7,8-Dihydrofolate + NADP+  (cytosol)
   Genes: WP_074203898.1

2. Glycolaldehyde dehydrogenase (GCALDD), EC 1.2.1.21
   Glycolaldehyde + H2O + NAD+ -> Glycolate + 2 H+ + NADH  (cytosol)
   Genes: WP_074203849.1 or WP_074204260.1

3. 2-amino-4-hydroxy-6-hydroxymethyldihydropteridine diphosphokinase (HPPK)
   ATP + 2 Amino 4 hydroxy 6 hydroxymethyl 7 8 dihydropteridine -> AMP + H+ + 2 Amino 4 hydroxy 6 hydroxymethyl 7 8 dihydropteridine diphosphate  (cytosol)
   Genes: WP_074205052.1

4. Dihydropteroate synthase (FOLD3), EC 2.5.1.15
   4-Aminobenzoate + 2 Amino 4 hydroxy 6 hydroxymethyl 7 8 dihydropteridine diphosphate -> Dihydropteroate + Diphosphate  (cytosol)
   Genes: WP_074205052.1 or WP_074205219.1

5. Methylenetetrahydrofolate dehydrogenase (NADP) (MTHFD), EC 1.5.1.5
   5,10-Methylenetetrahydrofolate + NADP+ <-> 5,10-Methenyltetrahydrofolate + NADPH  (cytosol)
   Genes: WP_074204725.1

6. Methenyltetrahydrofolate cyclohydrolase (MTHFC), EC 3.5.4.9
   H2O + 5,10-Methenyltetrahydrofolate <-> 10-Formyltetrahydrofolate + H+  (cytosol)
   Genes: WP_074204725.1

7. Formyltetrahydrofolate deformylase (FTHFD), EC 3.5.1.10
   10-Formyltetrahydrofolate + H2O -> Formate + H+ + 5,6,7,8-Tetrahydrofolate  (cytosol)
   Genes: WP_074204418.1

8. Tetrahydrofolate aminomethyltransferase (THFAT), EC 2.1.2.10
   H2O + 5,10-Methenyltetrahydrofolate -> 5-Formyltetrahydrofolate + H+  (cytosol)

9. 5-Formyltetrahydrofolate (GLUFT), EC 2.1.2.5
   5-Formyltetrahydrofolate + L-Glutamate + H+ -> 5,6,7,8-Tetrahydrofolate + N-Formyl-L-glutamate  (cytosol)

10. 5,10-methylenetetrahydrofolate reductase (NADH) (MTHFR2), EC 1.5.1.20
   2 H+ + 5,10-Methylenetetrahydrofolate + NADH -> 5-Methyltetrahydrofolate + NAD+  (cytosol)
   Genes: WP_074206104.1

11. 5,10-methylenetetrahydrofolate reductase (NADH) (MTHFR2_1), EC 1.5.1.20
   H+ + 5,10-Methylenetetrahydrofolate + NADH -> 5-Methyltetrahydrofolate + NAD+  (cytosol)
   Genes: WP_074206104.1

Genes: WP_074205052.1, WP_074205219.1, WP_074203898.1, WP_074204418.1, WP_074203849.1, WP_074204260.1, WP_074204725.1, WP_074206104.1